# Oxidative phosphorylation - Corynebacterium suedekumii
KEGG pathway csue00190
Organism: Corynebacterium suedekumii (Prokaryotes > Bacteria > Actinomycetota > Corynebacterium)
The steps and any description are KEGG's general ones. This genome's genes are matched to them by orthology.
Only part of this genome's gene assignments is listed here.
Class: Metabolism > Energy metabolism

[Genes]
- atpB (QP029_09735): F-type H+-transporting ATPase subunit a [K02108]
- atpD (QP029_09765): F-type H+/Na+-transporting ATPase subunit beta [K02112; EC 7.1.2.2, 7.2.2.1]
- QP029_09760: F0F1 ATP synthase subunit gamma [K02115]
- ctaD (QP029_01170): cytochrome c oxidase subunit I [K02274; EC 7.1.1.9]
- QP029_13235: heme-copper oxidase subunit III [K02276; EC 7.1.1.9]
- QP029_13225: ubiquinol-cytochrome c reductase iron-sulfur subunit [K03890; EC 7.1.1.8]
- ppk2 (QP029_02375): polyphosphate kinase [K22468; EC 2.7.4.34]
- ppk2 (QP029_08110): polyphosphate kinase [K22468; EC 2.7.4.34]

[Modules complete in this genome]
- Cytochrome bc1 complex respiratory unit (M00151)
